GDP-L-fucose biosynthesis via de novo pathway in Heterotrigona itama

Class: Nucleotide-sugar biosynthesis. Proteins placed by automatic annotation (unreviewed entries).

Other members. Genes: MHI_LOCUS410595 (A0A6V7H462), MHI_LOCUS889370 (A0A6V7HHG1)
